Cellular respiration > oxidative phosphorylation > NADH dehydrogenase complex > module P (proton translocation) > component ND1/NQO8
Spirodela polyrhiza, MapMan bin assignment (MapMan store resource 545)

Identifier: 2.4.1.3.1
Parent bin: Cellular respiration > oxidative phosphorylation > NADH dehydrogenase complex > module P (proton translocation)

Genes assigned to this bin (1):
- yp_006280932.1
